Organism: Vaccinium macrocarpon
Source: MapMan bin assignment (PLAZA 5.0)

Genes assigned to this bin (3):
- vmacro06054
- vmacro13053
- vmacro13054

MapMan bin: DNA damage response > nucleotide excision repair (NER) > multi-functional TFIIh complex > CAK kinase module > scaffolding subunit TFB3
Identifier: 14.6.3.1.1
Parent bin: DNA damage response > nucleotide excision repair (NER) > multi-functional TFIIh complex > CAK kinase module
